One subsystem of EMBL GEMs Aquisalimonas asiatica CGMCC 1 6291, a genome-scale metabolic model of Aquisalimonas asiatica CGMCC 1 6291: 5 reactions and 3 genes.
The model file names no subsystems; reactions are grouped by the subsystem or pathway that their identifiers have in BiGG, VMH, KEGG or MetaCyc, so a group may be only a fragment of its pathway.

1. Quinon:iron(III) oxidoreductase
   2 Fe3+ [extracellular space] + Ubiquinol [cytosol] → 2 Fe2+ [extracellular space] + 2 H+ [extracellular space] + Ubiquinone [cytosol]

2. NADH dehydrogenase
   3 H+ [cytosol] + Nicotinamide adenine dinucleotide - reduced [cytosol] + Ubiquinone [cytosol] → Nicotinamide adenine dinucleotide [cytosol] + 2 H+ [extracellular space] + Ubiquinol [cytosol]
   Genes: WP_091641998.1 or WP_091642001.1

3. Cytochrome-c oxidase (2 protons translocated) periplasm, EC 1.9.3.1
   4 H+ [cytosol] + 0.5 O2 [cytosol] + 2 Ferrocytochrome C [cytosol] → H2O [cytosol] + 2 H+ [periplasm] + 2 Ferricytochrome c [cytosol]

4. Cytochrome b Cytochrome c electron transfer
   Ferrocytochrome c C42H53FeN8O6S2 + Ferricytochrome c ⇌ Ferricytochrome b + Ferrocytochrome C  (cytosol)
   Genes: WP_091645201.1

5. Cytochrome b Menaquinone oxidoreductase
   Menaquinol 8 [cytosol] + 2 Ferricytochrome b [cytosol] → Menaquinone 8 [cytosol] + 2 H+ [periplasm] + 2 Ferrocytochrome c C42H53FeN8O6S2 [cytosol]

Subsystem: Energy Metabolism